MapMan bin: RNA biosynthesis > RNA polymerase II-dependent transcription > transcription co-activation > SAGA complex > SPT recruitment module > component SPT20/ADA5
Species: Lolium perenne
Database: MapMan bin assignment (PLAZA 5.0)
Identifier: 15.3.4.3.3.3
Parent bin: RNA biosynthesis > RNA polymerase II-dependent transcription > transcription co-activation > SAGA complex > SPT recruitment module

Genes assigned to this bin (2):
- V3.Lp_chr3_0G6004
- V3.Lp_chr1_0G6948
